Clusters of the STRING functional association network
Organism: Chara braunii
Each line gives the genes, then the name.

CBR_g26126, CBR_g12959, CBR_g25899, CBR_g37485, CBR_g40936, CBR_g63508 -> Uncharacterized
CBR_g11988, CBR_g25867, CBR_g28857, CBR_g34828, CBR_g70014 -> Uncharacterized
CBR_g159, CBR_g49817, CBR_g49825, CBR_g22433, CBR_g34287, CBR_g34685, CBR_g50323, CBR_g53787, CBR_g63113, CBR_g975, CBR_g3020, CBR_g3634, CBR_g5708, CBR_g8100, CBR_g12136, CBR_g12745, CBR_g12993, CBR_g16907, CBR_g17074, CBR_g18865, CBR_g19536, CBR_g19578, CBR_g19895, CBR_g21155, CBR_g21260, CBR_g22074, CBR_g23444, CBR_g25905, CBR_g26427, CBR_g27819, CBR_g27994, CBR_g30948, CBR_g31108, CBR_g31390, CBR_g31400, CBR_g31477, CBR_g31511, CBR_g32581, CBR_g32552, CBR_g41021, CBR_g41053, CBR_g41271, CBR_g41596, CBR_g45487, CBR_g46447, CBR_g46876, CBR_g48439, CBR_g49046, CBR_g51551, CBR_g51923, CBR_g55055, CBR_g56606, CBR_g59534, CBR_g60686, CBR_g62826 -> Leucine rich repeat N-terminal domain, and Reverse transcriptase/retrotransposon-derived protein, RNase H-like domain
CBR_g159, CBR_g49817, CBR_g22433, CBR_g34287, CBR_g34685, CBR_g50323, CBR_g53787, CBR_g63113, CBR_g975, CBR_g3020, CBR_g8100, CBR_g12745, CBR_g12993, CBR_g17074, CBR_g18865, CBR_g19536, CBR_g19578, CBR_g19895, CBR_g21155, CBR_g21260, CBR_g22074, CBR_g23444, CBR_g25905, CBR_g26427, CBR_g27819, CBR_g27994, CBR_g30948, CBR_g31108, CBR_g31390, CBR_g31400, CBR_g31477, CBR_g31511, CBR_g32581, CBR_g32552, CBR_g41021, CBR_g41053, CBR_g41271, CBR_g41596, CBR_g45487, CBR_g46447, CBR_g46876, CBR_g48439, CBR_g49046, CBR_g51551, CBR_g51923, CBR_g55055, CBR_g56606, CBR_g59534, CBR_g60686, CBR_g62826 -> Reverse transcriptase/retrotransposon-derived protein, RNase H-like domain
CBR_g159, CBR_g49817, CBR_g34287, CBR_g34685, CBR_g50323, CBR_g53787, CBR_g63113, CBR_g975, CBR_g8100, CBR_g17074, CBR_g18865, CBR_g19536, CBR_g19578, CBR_g19895, CBR_g21155, CBR_g23444, CBR_g26427, CBR_g27994, CBR_g30948, CBR_g31108, CBR_g31390, CBR_g31477, CBR_g32581, CBR_g41021, CBR_g41053, CBR_g41271, CBR_g41596, CBR_g45487, CBR_g48439, CBR_g51551, CBR_g55055, CBR_g56606, CBR_g60686, CBR_g62826 -> Reverse transcriptase/retrotransposon-derived protein, RNase H-like domain
CBR_g159, CBR_g49817, CBR_g34287, CBR_g50323, CBR_g63113, CBR_g17074, CBR_g18865, CBR_g19536, CBR_g19578, CBR_g21155, CBR_g23444, CBR_g30948, CBR_g31108, CBR_g31390, CBR_g32581, CBR_g41053, CBR_g41271, CBR_g41596, CBR_g48439, CBR_g51551, CBR_g55055, CBR_g56606, CBR_g62826 -> Reverse transcriptase/retrotransposon-derived protein, RNase H-like domain
CBR_g49817, CBR_g17074, CBR_g18865, CBR_g21155, CBR_g23444, CBR_g30948, CBR_g31108, CBR_g31390, CBR_g32581, CBR_g41053, CBR_g41271, CBR_g41596, CBR_g48439, CBR_g51551, CBR_g55055, CBR_g56606, CBR_g62826 -> Uncharacterized
CBR_g49817, CBR_g17074, CBR_g18865, CBR_g30948, CBR_g41053, CBR_g41271, CBR_g48439, CBR_g51551, CBR_g55055, CBR_g56606 -> Uncharacterized
CBR_g41053, CBR_g48439, CBR_g51551, CBR_g55055, CBR_g56606 -> Uncharacterized
CBR_g34685, CBR_g53787, CBR_g975, CBR_g8100, CBR_g19895, CBR_g26427, CBR_g27994, CBR_g31477, CBR_g41021, CBR_g45487, CBR_g60686 -> Uncharacterized
CBR_g34685, CBR_g53787, CBR_g19895, CBR_g41021, CBR_g45487 -> Uncharacterized
CBR_g3020, CBR_g12745, CBR_g12993, CBR_g22074, CBR_g25905, CBR_g31400, CBR_g31511, CBR_g32552, CBR_g51923, CBR_g59534 -> Uncharacterized
CBR_g12993, CBR_g22074, CBR_g25905, CBR_g31511, CBR_g59534 -> Uncharacterized
CBR_g49825, CBR_g3634, CBR_g5708, CBR_g12136, CBR_g16907 -> Mixed, incl. Leucine rich repeat N-terminal domain
CBR_g3434, CBR_g64864, CBR_g12929, CBR_g19603, CBR_g19642 -> Uncharacterized
CBR_g76835, CBR_g22404, CBR_g23200, CBR_g44291, CBR_g45216, CBR_g49966, CBR_g1165, CBR_g2661, CBR_g2853, CBR_g3098, CBR_g4750, CBR_g6543, CBR_g8070, CBR_g9056, CBR_g9108, CBR_g19152, CBR_g19523, CBR_g20035, CBR_g28025, CBR_g30397, CBR_g31309, CBR_g31553, CBR_g31881, CBR_g36240, CBR_g36674, CBR_g37492, CBR_g41023, CBR_g41258, CBR_g45490, CBR_g45765, CBR_g50037, CBR_g58299 -> Plant hormone signal transduction, and Reverse transcriptase/retrotransposon-derived protein, RNase H-like domain
CBR_g44291, CBR_g49966, CBR_g3098, CBR_g9056, CBR_g9108, CBR_g19523, CBR_g31309, CBR_g31553, CBR_g31881, CBR_g36674, CBR_g41023, CBR_g41258, CBR_g45490, CBR_g58299 -> Mixed, incl. Plant hormone signal transduction
CBR_g44291, CBR_g9108, CBR_g31309, CBR_g31553, CBR_g31881, CBR_g36674, CBR_g45490 -> Uncharacterized
CBR_g76835, CBR_g23200, CBR_g1165, CBR_g2661, CBR_g2853, CBR_g4750, CBR_g8070, CBR_g19152, CBR_g30397, CBR_g36240, CBR_g45765, CBR_g50037 -> Mixed, incl. Plant hormone signal transduction
CBR_g76835, CBR_g23200, CBR_g4750, CBR_g36240, CBR_g50037 -> Uncharacterized
CBR_g3379, CBR_g21801, CBR_g36581, CBR_g2760, CBR_g3541 -> Uncharacterized
CBR_g36927, CBR_g38976, CBR_g4553, CBR_g6383, CBR_g12276, CBR_g26227, CBR_g41371, CBR_g46909, CBR_g52075, CBR_g59027 -> Mixed, incl. Plant hormone signal transduction
CBR_g38976, CBR_g4553, CBR_g6383, CBR_g41371, CBR_g59027 -> Uncharacterized
CBR_g36927, CBR_g12276, CBR_g26227, CBR_g46909, CBR_g52075 -> Plant hormone signal transduction
CBR_g36971, CBR_g24056, CBR_g30612, CBR_g31906, CBR_g58406 -> Uncharacterized
CBR_g24349, CBR_g36909, CBR_g2755, CBR_g19135, CBR_g50189 -> Uncharacterized
CBR_g32144, CBR_g15950, CBR_g38098, CBR_g38670, CBR_g41203, CBR_g49509, CBR_g548, CBR_g967, CBR_g1008, CBR_g3507, CBR_g3877, CBR_g3954, CBR_g8294, CBR_g8529, CBR_g10941, CBR_g19074, CBR_g29968, CBR_g37929, CBR_g40124, CBR_g49340, CBR_g51682, CBR_g53543, CBR_g56901 -> Plant hormone signal transduction, and Reverse transcriptase/retrotransposon-derived protein, RNase H-like domain
CBR_g32144, CBR_g15950, CBR_g38670, CBR_g49509, CBR_g548, CBR_g967, CBR_g3877, CBR_g3954, CBR_g10941, CBR_g19074, CBR_g40124, CBR_g49340, CBR_g53543, CBR_g56901 -> Mixed, incl. Plant hormone signal transduction
CBR_g32144, CBR_g548, CBR_g3954, CBR_g40124, CBR_g49340 -> Uncharacterized
CBR_g15950, CBR_g38670, CBR_g49509, CBR_g967, CBR_g3877, CBR_g53543 -> Mixed, incl. Plant hormone signal transduction
CBR_g38098, CBR_g41203, CBR_g1008, CBR_g3507, CBR_g8529, CBR_g29968, CBR_g37929, CBR_g51682 -> Uncharacterized
CBR_g24439, CBR_g24360, CBR_g32252, CBR_g32301, CBR_g12464, CBR_g23811, CBR_g29326, CBR_g37375, CBR_g37358, CBR_g38650, CBR_g41583, CBR_g48289, CBR_g49163, CBR_g1211, CBR_g3637, CBR_g3931, CBR_g4149, CBR_g4614, CBR_g8205, CBR_g8403, CBR_g9039, CBR_g11970, CBR_g12970, CBR_g16118, CBR_g17764, CBR_g17850, CBR_g18817, CBR_g18838, CBR_g19368, CBR_g19674, CBR_g21088, CBR_g21286, CBR_g23434, CBR_g26012, CBR_g27936, CBR_g28624, CBR_g28862, CBR_g30874, CBR_g31817, CBR_g34100, CBR_g34832, CBR_g37036, CBR_g37500, CBR_g38251, CBR_g38677, CBR_g39430, CBR_g39487, CBR_g40330, CBR_g41767, CBR_g41744, CBR_g42139, CBR_g44419, CBR_g45294, CBR_g45462, CBR_g51573, CBR_g52303, CBR_g55782, CBR_g63599 -> Reverse transcriptase domain
CBR_g24439, CBR_g32252, CBR_g12464, CBR_g29326, CBR_g38650, CBR_g48289, CBR_g49163, CBR_g3931, CBR_g4149, CBR_g4614, CBR_g8205, CBR_g8403, CBR_g9039, CBR_g12970, CBR_g16118, CBR_g17764, CBR_g17850, CBR_g18838, CBR_g19368, CBR_g19674, CBR_g23434, CBR_g26012, CBR_g27936, CBR_g28862, CBR_g30874, CBR_g34100, CBR_g34832, CBR_g38677, CBR_g39430, CBR_g39487, CBR_g41767, CBR_g41744, CBR_g51573, CBR_g52303 -> Chromo-like domain superfamily, and Reverse transcriptase/retrotransposon-derived protein, RNase H-like domain
CBR_g24439, CBR_g32252, CBR_g12464, CBR_g38650, CBR_g48289, CBR_g4149, CBR_g4614, CBR_g8205, CBR_g8403, CBR_g9039, CBR_g12970, CBR_g16118, CBR_g17764, CBR_g18838, CBR_g19368, CBR_g23434, CBR_g26012, CBR_g27936, CBR_g30874, CBR_g34100, CBR_g34832, CBR_g38677, CBR_g39430, CBR_g39487, CBR_g41767, CBR_g41744 -> Mostly uncharacterized, incl. Chromo domain, and EF-Hand 1, calcium-binding site
CBR_g24439, CBR_g12464, CBR_g38650, CBR_g48289, CBR_g4149, CBR_g8205, CBR_g9039, CBR_g17764, CBR_g18838, CBR_g23434, CBR_g26012, CBR_g27936, CBR_g30874, CBR_g34100, CBR_g34832, CBR_g39430 -> Mostly uncharacterized, incl. EF-Hand 1, calcium-binding site
CBR_g24439, CBR_g38650, CBR_g48289, CBR_g4149, CBR_g9039, CBR_g17764, CBR_g18838, CBR_g23434, CBR_g26012, CBR_g30874, CBR_g39430 -> Uncharacterized
CBR_g38650, CBR_g17764, CBR_g18838, CBR_g26012, CBR_g39430 -> Uncharacterized
CBR_g32252, CBR_g4614, CBR_g8403, CBR_g38677, CBR_g39487, CBR_g41744 -> Uncharacterized
CBR_g29326, CBR_g49163, CBR_g19674, CBR_g28862, CBR_g51573 -> Uncharacterized
CBR_g24360, CBR_g32301, CBR_g23811, CBR_g37375, CBR_g41583, CBR_g1211, CBR_g3637, CBR_g11970, CBR_g18817, CBR_g21088, CBR_g21286, CBR_g28624, CBR_g31817, CBR_g37036, CBR_g37500, CBR_g38251, CBR_g40330, CBR_g42139, CBR_g44419, CBR_g45294, CBR_g45462, CBR_g55782, CBR_g63599 -> Chromo domain, conserved site, and Reverse transcriptase (RNA-dependent DNA polymerase)
